One subsystem of Gut microbiome atlas model msp_0323, a genome-scale metabolic model of unclassified Clostridiales (metagenomic species pangenome msp_0323): 5 reactions.
The model file names no subsystems; reactions are grouped by the subsystem or pathway that their identifiers have in BiGG, VMH, KEGG or MetaCyc, so a group may be only a fragment of its pathway.

1. rxn03644, EC 5.-.-.-
   D-arabino-6-Phospho-hex-3-ulose ⇌ D-fructose-6-phosphate  (cytosol)

2. ATP:D-fructose-6-phosphate 1-phosphotransferase, EC 2.7.1.11
   ATP + D-fructose-6-phosphate → ADP + D-fructose-1,6-bisphosphate  (cytosol)

3. D-Fructose-1,6-bisphosphate D-glyceraldehyde-3-phosphate-lyase, EC 4.1.2.13
   D-fructose-1,6-bisphosphate ⇌ Glycerone-phosphate + Glyceraldehyde3-phosphate  (cytosol)

4. Hydrogen:(acceptor) oxidoreductase, EC 1.12.98.1
   Coenzyme F420 + H2 → Reduced coenzyme F420  (cytosol)

5. carbon-monoxide,water:ferredoxin oxidoreductase, EC 1.2.7.4
   H2O + CO + Oxidizedferredoxin ⇌ CO2 + 3 H+ + Reducedferredoxin  (cytosol)

Subsystem: Methane metabolism